Pathway: Methane metabolism - Haloquadratum walsbyi C23
KEGG pathway hwc00680
Organism: Haloquadratum walsbyi C23 (Prokaryotes > Archaea > Methanobacteriota > Haloquadratum)
The steps and any description are KEGG's general ones. This genome's genes are matched to them by orthology.
Class: Metabolism > Energy metabolism

Methane is metabolized principally by methanotrophs and methanogens in the global carbon cycle. Methanotrophs consume methane as the only source of carbon, while methanogens produce methane as a metabolic byproduct. Methylotrophs, which are microorganisms that can obtain energy for growth by oxidizing one-carbon compounds, such as methanol and methane, are situated between methanotrophs and methanogens. Methanogens can obtain energy for growth by converting a limited number of substrates to methane under anaerobic conditions. Three types of methanogenic pathways are known: CO2 to methane, methanol to methane, and acetate to methane. Methanogens use 2-mercaptoethanesulfonate (CoM; coenzyme M) as the terminal methyl carrier in methanogenesis and have four enzymes for CoM biosynthesis. Coenzyme B-Coenzyme M heterodisulfide reductase (Hdr), requiring for the final reaction steps of methanogenic pathway, is divided into two types: cytoplasmic HdrABC in most methanogens and membrane-bound HdrED in Methanosarcina species. In methanotrophs and methyltrophs methane is oxidized to form formaldehyde, which is at the diverging point for further oxidation to CO2 for energy source and assimilation for biosynthesis. There are three pathways that convert formaldehyde to C2 or C3 compounds: serine pathway, ribulose monophosphate pathway, and xylulose monophosphate pathway. The first two pathways are found in prokaryotes and the third is found in yeast. As a special case of methylotrophs, various amines can be used as carbon sources in trimethylamine metabolism.

## F420 biosynthesis, archaea (module M00378, complete in this genome)
(1) 5-Amino-6-(1-D-ribitylamino)uracil => 5-Amino-5-(4-hydroxybenzyl)-6-(D-ribitylimino)-5,6-dihydrouracil. 5-Amino-6-(1-D-ribitylamino)uracil + L-Tyrosine + S-Adenosyl-L-methionine <=> 5-Amino-5-(4-hydroxybenzyl)-6-(D-ribitylimino)-5,6-dihydrouracil + Iminoglycine + L-Methionine + 5'-Deoxyadenosine (R12161, EC 2.5.1.147). Catalysed by 5-amino-6-(D-ribitylamino)uracil---L-tyrosine 4-hydroxyphenyl transferase: cofH (Hqrw_3668).
(2) 5-Amino-5-(4-hydroxybenzyl)-6-(D-ribitylimino)-5,6-dihydrouracil => 7,8-Didemethyl-8-hydroxy-5-deazariboflavin. 5-Amino-5-(4-hydroxybenzyl)-6-(D-ribitylimino)-5,6-dihydrouracil + S-Adenosyl-L-methionine <=> 7,8-Didemethyl-8-hydroxy-5-deazariboflavin + Ammonia + L-Methionine + 5'-Deoxyadenosine (R12162, EC 4.3.1.32). Catalysed by 7,8-didemethyl-8-hydroxy-5-deazariboflavin synthase: cofG (Hqrw_3666).
(3) New starting compound: (2S)-2-Phospholactate => (2S)-Lactyl-2-diphospho-5'-guanosine. (2S)-2-Phospholactate + GTP <=> (2S)-Lactyl-2-diphospho-5'-guanosine + Diphosphate (R09397, EC 2.7.7.68). Catalysed by 2-phospho-L-lactate/phosphoenolpyruvate guanylyltransferase: cofC (Hqrw_3691).
(4) (2S)-Lactyl-2-diphospho-5'-guanosine + 7,8-Didemethyl-8-hydroxy-5-deazariboflavin => Coenzyme F420-0. 7,8-Didemethyl-8-hydroxy-5-deazariboflavin + (2S)-Lactyl-2-diphospho-5'-guanosine <=> Coenzyme F420-0 + GMP (R09398, EC 2.7.8.28). Catalysed by LPPG:FO 2-phospho-L-lactate transferase: cofD (Hqrw_3528).
(5) Coenzyme F420-0 => Coenzyme F420-1. Coenzyme F420-0 + GTP + L-Glutamate <=> Coenzyme F420-1 + GDP + Orthophosphate (R09399, EC 6.3.2.31). Catalysed by coenzyme F420-0:L-glutamate ligase / coenzyme F420-1:gamma-L-glutamate ligase: cofE (Hqrw_3696).
(6) Coenzyme F420-1 => Coenzyme F420. Coenzyme F420-1 + GTP + L-Glutamate <=> Coenzyme F420 + GDP + Orthophosphate (R09400, EC 6.3.2.34). Catalysed by coenzyme F420-0:L-glutamate ligase / coenzyme F420-1:gamma-L-glutamate ligase: cofE.

## Formaldehyde assimilation, serine pathway (module M00346, partly present)
(1) Glycine => L-Serine. 5,10-Methylenetetrahydrofolate + Glycine + H2O <=> Tetrahydrofolate + L-Serine (R00945, EC 2.1.2.1). Catalysed by glycine hydroxymethyltransferase: glyA (Hqrw_3163).
(2) L-Serine => Hydroxypyruvate. Reaction R00588. No gene is listed for this step.
(3) Hydroxypyruvate => D-Glycerate. Reaction R01388. No gene is listed for this step.
(4) D-Glycerate => 2-Phospho-D-glycerate. D-Glycerate + ATP <=> 2-Phospho-D-glycerate + ADP (R08572, EC 2.7.1.165). Catalysed by glycerate 2-kinase: Hqrw_1783.
(5) 2-Phospho-D-glycerate <=> Phosphoenolpyruvate. 2-Phospho-D-glycerate <=> Phosphoenolpyruvate + H2O (R00658, EC 4.2.1.11). Catalysed by enolase 1/2/3: eno (Hqrw_3348).
(6) Phosphoenolpyruvate => Oxaloacetate. Orthophosphate + Oxaloacetate <=> H2O + Phosphoenolpyruvate + CO2 (R00345, EC 4.1.1.31). Catalysed by phosphoenolpyruvate carboxylase: ppc (Hqrw_3759).
(7) Oxaloacetate => (S)-Malate. (S)-Malate + NAD+ <=> Oxaloacetate + NADH + H+ (R00342, EC 1.1.1.37). Catalysed by malate dehydrogenase: mdh (Hqrw_3988).
(8) (S)-Malate => L-Malyl-CoA. Reaction R01256. No gene is listed for this step.
(9) L-Malyl-CoA => Glyoxylate. Reaction R00473. No gene is listed for this step.
(10) Glyoxylate => Glycine. Reaction R00588. No gene is listed for this step.

## Serine biosynthesis, glycerate-3P => serine (module M00020, partly present)
(1) 3-Phospho-D-glycerate => 3-Phosphonooxypyruvate. 3-Phospho-D-glycerate + NAD+ <=> 3-Phosphonooxypyruvate + NADH + H+ (R01513, EC 1.1.1.95). Catalysed by D-3-phosphoglycerate dehydrogenase / 2-oxoglutarate reductase: serA1 (Hqrw_1048), serA2 (Hqrw_2236).
(2) 3-Phosphonooxypyruvate => O-Phospho-L-serine. Reaction R04173. No gene is listed for this step.
(3) O-Phospho-L-serine => L-Serine. O-Phospho-L-serine + H2O <=> L-Serine + Orthophosphate (R00582, EC 3.1.3.3). Catalysed by phosphoserine phosphatase: serB (Hqrw_1049).

## Further reactions
5-Formyl-5,6,7,8-tetrahydromethanopterin <=> 5,10-Methenyltetrahydromethanopterin. 5,10-Methenyltetrahydromethanopterin + H2O <=> 5-Formyl-5,6,7,8-tetrahydromethanopterin + H+ (R03464, EC 3.5.4.27). Catalysed by methenyltetrahydromethanopterin cyclohydrolase: mch (Hqrw_3170).
5,10-Methylenetetrahydromethanopterin => 5-Methyl-5,6,7,8-tetrahydromethanopterin. 5,10-Methylenetetrahydromethanopterin + Reduced coenzyme F420 <=> 5-Methyl-5,6,7,8-tetrahydromethanopterin + Coenzyme F420 (R04464, EC 1.5.98.2). Catalysed by 5,10-methylenetetrahydromethanopterin reductase: mer (Hqrw_3697).
Acetate <=> Acetyl-CoA. ATP + Acetate + CoA <=> AMP + Diphosphate + Acetyl-CoA (R00235, EC 6.2.1.1). Catalysed by acetyl-CoA synthetase: acs1 (Hqrw_1639).
(2R)-3-Sulfolactate => 3-Sulfopyruvate. (2R)-3-Sulfolactate + NAD+ <=> 3-Sulfopyruvate + NADH + H+ (R07136, EC 1.1.1.37). Catalysed by malate dehydrogenase: mdh.
Glycerone phosphate <=> D-Fructose 1,6-bisphosphate. D-Fructose 1,6-bisphosphate <=> Glycerone phosphate + D-Glyceraldehyde 3-phosphate (R01068, EC 4.1.2.13). Catalysed by fructose-bisphosphate aldolase / 2-amino-3,7-dideoxy-D-threo-hept-6-ulosonate synthase: fba2 (Hqrw_1193).
D-Fructose 1,6-bisphosphate => D-Fructose 6-phosphate. D-Fructose 1,6-bisphosphate + H2O <=> D-Fructose 6-phosphate + Orthophosphate (R00762, EC 3.1.3.11). Catalysed by fructose-1,6-bisphosphatase I: fbp (Hqrw_2021).
L-Serine => 5,10-Methylenetetrahydromethanopterin. L-Serine + 5,6,7,8-Tetrahydromethanopterin <=> 5,10-Methylenetetrahydromethanopterin + Glycine + H2O (R09099, EC 2.1.2.1). Catalysed by glycine hydroxymethyltransferase: glyA.
2-Phospho-D-glycerate <=> 3-Phospho-D-glycerate (R01518, EC 5.4.2.12). Catalysed by 2,3-bisphosphoglycerate-independent phosphoglycerate mutase: gpmI (Hqrw_3153).
Phosphoenolpyruvate => Enolpyruvoyl-2-diphospho-5'-guanosine. Phosphoenolpyruvate + GTP <=> Enolpyruvoyl-2-diphospho-5'-guanosine + Diphosphate (R12646, EC 2.7.7.105). Catalysed by 2-phospho-L-lactate/phosphoenolpyruvate guanylyltransferase: cofC.
Enolpyruvoyl-2-diphospho-5'-guanosine + 7,8-Didemethyl-8-hydroxy-5-deazariboflavin => Dehydro coenzyme F420-0. Enolpyruvoyl-2-diphospho-5'-guanosine + 7,8-Didemethyl-8-hydroxy-5-deazariboflavin <=> GMP + Dehydro coenzyme F420-0 (R12648, EC 2.7.8.28). Catalysed by LPPG:FO 2-phospho-L-lactate transferase: cofD.
Formate => CO2. Formate + NAD+ <=> H+ + CO2 + NADH (R00519, EC 1.17.1.9). Catalysed by formate dehydrogenase major subunit: Hqrw_1163, Hqrw_1165.
Acetyl-CoA => Pyruvate. 2 Reduced ferredoxin + Acetyl-CoA + CO2 + 2 H+ <=> 2 Oxidized ferredoxin + Pyruvate + CoA (R01196, EC 1.2.7.1). Catalysed by pyruvate ferredoxin oxidoreductase alpha subunit: porA (Hqrw_3880); pyruvate ferredoxin oxidoreductase beta subunit: porB (Hqrw_3879).
Pyruvate => Phosphoenolpyruvate. ATP + Pyruvate + H2O <=> AMP + Phosphoenolpyruvate + Orthophosphate (R00199, EC 2.7.9.2). Catalysed by pyruvate, water dikinase: ppsA2 (Hqrw_3370), ppsA1 (Hqrw_1676).
Formaldehyde => Formate. Formaldehyde + NAD+ + H2O <=> Formate + NADH + H+ (R00604, EC 1.2.1.46). Catalysed by glutathione-independent formaldehyde dehydrogenase: fdh (Hqrw_3730).

## Modules complete in this genome
F420 biosynthesis, archaea (M00378)
